MapMan bin: Protein translocation > mitochondrion > outer mitochondrion membrane TOM translocation system > component Tom40
Species: Aegilops tauschii
Database: MapMan bin assignment (PLAZA 5.0)
Identifier: 23.2.1.6
Parent bin: Protein translocation > mitochondrion > outer mitochondrion membrane TOM translocation system

Genes assigned to this bin (2):
- AET3Gv20426000
- AET4Gv20462900
